A KEGG organism pathway
Organism: Thermosulfidibacter takaii (Prokaryotes > Bacteria > Thermosulfidibacterota > Thermosulfidibacter)
Genes are placed on KEGG's reference pathway by orthology. The organism may not use every step.

[Reaction sequence 1]
Step 1: Chorismate => Anthranilate. Chorismate + Ammonia <=> Anthranilate + Pyruvate + H2O (R00985, EC 4.1.3.27). Catalysed by anthranilate synthase component I: trpE (TST_1494); anthranilate synthase component II: trpG (TST_1493). Alternatively: Chorismate + L-Glutamine <=> Anthranilate + Pyruvate + L-Glutamate (R00986, EC 4.1.3.27). Catalysed by anthranilate synthase component I: trpE; anthranilate synthase component II: trpG.
Step 2: Anthranilate <=> N-(5-Phospho-D-ribosyl)anthranilate. N-(5-Phospho-D-ribosyl)anthranilate + Diphosphate <=> Anthranilate + 5-Phospho-alpha-D-ribose 1-diphosphate (R01073, EC 2.4.2.18). Catalysed by anthranilate phosphoribosyltransferase: trpD (TST_1492).
Step 3: N-(5-Phospho-D-ribosyl)anthranilate <=> 1-(2-Carboxyphenylamino)-1-deoxy-D-ribulose 5-phosphate (R03509, EC 5.3.1.24). Catalysed by phosphoribosylanthranilate isomerase: trpF (TST_1490).
Step 4: 1-(2-Carboxyphenylamino)-1-deoxy-D-ribulose 5-phosphate <=> Indoleglycerol phosphate. 1-(2-Carboxyphenylamino)-1-deoxy-D-ribulose 5-phosphate <=> Indoleglycerol phosphate + CO2 + H2O (R03508, EC 4.1.1.48). Catalysed by indole-3-glycerol phosphate synthase: trpC (TST_1491).
Step 5: Indoleglycerol phosphate <=> L-Tryptophan. L-Serine + Indoleglycerol phosphate <=> L-Tryptophan + D-Glyceraldehyde 3-phosphate + H2O (R02722, EC 4.2.1.20). Catalysed by tryptophan synthase alpha chain: trpA (TST_1488); tryptophan synthase beta chain: TST_1489; tryptophan synthase beta chain: TST_0243.

[Reaction sequence 2 (genes listed for only part of it)]
Step 1: Phosphoenolpyruvate + D-Erythrose 4-phosphate => 2-Dehydro-3-deoxy-D-arabino-heptonate 7-phosphate. Reaction R01826. No gene is listed for this step.
Step 2: 2-Dehydro-3-deoxy-D-arabino-heptonate 7-phosphate => 3-Dehydroquinate. Reaction R03083. No gene is listed for this step.
Step 3: 3-Dehydroquinate <=> 3-Dehydroshikimate. 3-Dehydroquinate <=> 3-Dehydroshikimate + H2O (R03084, EC 4.2.1.10). Catalysed by 3-dehydroquinate dehydratase II: aroQ (TST_0147).
Step 4: 3-Dehydroshikimate <=> Shikimate. Reaction R02413. No gene is listed for this step.
Step 5: Shikimate => Shikimate 3-phosphate. ATP + Shikimate <=> ADP + Shikimate 3-phosphate (R02412, EC 2.7.1.71). Catalysed by shikimate kinase: aroK (TST_0145).
Step 6: Shikimate 3-phosphate <=> 5-O-(1-Carboxyvinyl)-3-phosphoshikimate. Phosphoenolpyruvate + Shikimate 3-phosphate <=> Orthophosphate + 5-O-(1-Carboxyvinyl)-3-phosphoshikimate (R03460, EC 2.5.1.19). Catalysed by 3-phosphoshikimate 1-carboxyvinyltransferase: aroA (TST_0498).
Step 7: 5-O-(1-Carboxyvinyl)-3-phosphoshikimate => Chorismate. 5-O-(1-Carboxyvinyl)-3-phosphoshikimate <=> Chorismate + Orthophosphate (R01714, EC 4.2.3.5). Catalysed by chorismate synthase: aroC (TST_0144).

[Reaction sequence 3]
Step 1: Chorismate <=> Prephenate (R01715, EC 5.4.99.5). Catalysed by chorismate mutase / prephenate dehydratase: pheA (TST_0893).
Step 2: Prephenate <=> 3-(4-Hydroxyphenyl)pyruvate. Prephenate + NAD+ <=> 3-(4-Hydroxyphenyl)pyruvate + CO2 + NADH + H+ (R01728, EC 1.3.1.12). Catalysed by prephenate dehydrogenase: tyrA (TST_0007).
Step 3: 3-(4-Hydroxyphenyl)pyruvate <=> L-Tyrosine. L-Tyrosine + 2-Oxoglutarate <=> 3-(4-Hydroxyphenyl)pyruvate + L-Glutamate (R00734, EC 2.6.1.1, 2.6.1.9). Catalysed by aspartate aminotransferase: TST_1487; histidinol-phosphate aminotransferase: hisC (TST_0006).

[Further reactions]
- Prephenate => Phenylpyruvate. Prephenate <=> Phenylpyruvate + H2O + CO2 (R01373, EC 4.2.1.51). Catalysed by chorismate mutase / prephenate dehydratase: pheA.
- Phenylpyruvate <=> L-Phenylalanine. L-Phenylalanine + 2-Oxoglutarate <=> Phenylpyruvate + L-Glutamate (R00694, EC 2.6.1.1, 2.6.1.9). Catalysed by aspartate aminotransferase: TST_1487; histidinol-phosphate aminotransferase: hisC.
- L-Arogenate => L-Phenylalanine. L-Arogenate <=> L-Phenylalanine + H2O + CO2 (R00691, EC 4.2.1.51). Catalysed by chorismate mutase / prephenate dehydratase: pheA.
- Indoleglycerol phosphate <=> Indole. Indoleglycerol phosphate <=> Indole + D-Glyceraldehyde 3-phosphate (R02340, EC 4.2.1.20). Catalysed by tryptophan synthase alpha chain: trpA; tryptophan synthase beta chain: TST_1489; tryptophan synthase beta chain: TST_0243.
- Indole => L-Tryptophan. L-Serine + Indole <=> L-Tryptophan + H2O (R00674, EC 4.2.1.20). Catalysed by tryptophan synthase alpha chain: trpA; tryptophan synthase beta chain: TST_1489; tryptophan synthase beta chain: TST_0243.
- 6-Deoxy-5-ketofructose 1-phosphate + L-Aspartate 4-semialdehyde => 2-Amino-3,7-dideoxy-D-threo-hept-6-ulosonic acid. L-Aspartate 4-semialdehyde + 6-Deoxy-5-ketofructose 1-phosphate <=> 2-Amino-3,7-dideoxy-D-threo-hept-6-ulosonic acid + Hydroxypyruvaldehyde phosphate (R08568, EC 2.2.1.10). Catalysed by fructose-bisphosphate aldolase / 2-amino-3,7-dideoxy-D-threo-hept-6-ulosonate synthase: TST_1080.
- 2-Amino-3,7-dideoxy-D-threo-hept-6-ulosonic acid => 3-Dehydroquinate. 2-Amino-3,7-dideoxy-D-threo-hept-6-ulosonic acid + H2O + NAD+ <=> 3-Dehydroquinate + Ammonia + NADH + H+ (R08569, EC 1.4.1.24). Catalysed by 3-dehydroquinate synthase II: TST_1081.

Name of this pathway: Phenylalanine, tyrosine and tryptophan biosynthesis - Thermosulfidibacter takaii
KEGG pathway ttk00400
Class: Metabolism > Amino acid metabolism

[Modules complete in this genome]
- Tryptophan biosynthesis, chorismate => tryptophan (M00023)
